Organism: Chenopodium quinoa

Inferred computationally, by protein orthology, from the curated rice pathway; names of forms and residue numbers follow that pathway's proteins.

Steps (the source gives no order; links and order are inferred where one step's product is used by another):

Step 1: phosphorylation of SPL11
Equation: Homologues of SPL11 => Homologues of phosphorylated-SPL11
Takes place in: nucleoplasm
Catalysed by: Homologues of SPIN6, protein kinase activity
Where:
  Homologues of SPL11 = any of SPL11 (LOC110684078), SPL11 (LOC110688442)
  Homologues of phosphorylated-SPL11 = any of phospho-phosphorylated-SPL11 (LOC110684078), phospho-phosphorylated-SPL11 (LOC110688442)
  phospho-phosphorylated-SPL11 (LOC110684078): with phosphorylated residue
  phospho-phosphorylated-SPL11 (LOC110688442): with phosphorylated residue
  Homologues of SPIN6 = any of LOC110736298, LOC110700978
Followed by: step 2

Step 2: ubiquitination of SPIN6
Equation: Homologues of SPIN6 => Homologues of SPIN6 ubi
Takes place in: nucleoplasm
Catalysed by: Homologues of phosphorylated-SPL11, ubiquitin-ubiquitin ligase activity
Where:
  Homologues of SPIN6 ubi = any of LOC110736298 {ubiquitinylated lysine}, LOC110700978 {ubiquitinylated lysine}

Step 3: phosphorylation of RBOHB by SDS2 complex
Equation: RBOHB (LOC110736865) => phospho-phosphorylated-RBOHB (LOC110736865)
Takes place in: plasma membrane
Catalysed by: Homologues of phosphorylated-RLCK176 [cytosol], protein kinase activity
Where:
  phospho-phosphorylated-RBOHB (LOC110736865): with phosphorylated residue
  Homologues of phosphorylated-RLCK176 = any of phospho-phosphorylated-RLCK176 (LOC110688414), phospho-phosphorylated-RLCK176 (LOC110684054)
  phospho-phosphorylated-RLCK176 (LOC110688414): with phosphorylated residue
  phospho-phosphorylated-RLCK176 (LOC110684054): with phosphorylated residue
Followed by: step 4

Step 4: RBOHB generate superoxide in plasma membrane in response to biotic stress
Equation: O2 + NADPH => NADP+ + H+ + O2.-
Takes place in: cytosol
Catalysed by: phospho-phosphorylated-RBOHB (LOC110736865) [plasma membrane], oxidoreductase activity, acting on NAD(P)H (EC 1.6)
Where:
  O2.- = superoxide

Step 5: Superoxide dismutase cytosol
Equation: H+ + O2.- => O2 + H2O2
Takes place in: cytosol
Catalysed by: LOC110737002, superoxide dismutase copper chaperone activity
Follows, from another pathway: RBOHs generate superoxide from oxygen in plasma membrane
Leads on, in another pathway, to: Catalase cytosol

Participating genes (8): LOC110684054, LOC110684078, LOC110688414, LOC110688442, LOC110700978, LOC110736298, LOC110736865, LOC110737002

Pathway: Recognition of fungal and bacterial pathogens and immunity response
Plant Reactome R-CQI-9611432; GO: response to stress (GO:0006950)

Part of: Responses to stimuli: biotic stimuli and stresses